A KEGG organism pathway
Organism: Alteromonas australica H 17 (Prokaryotes > Bacteria > other Gammaproteobacteria > Alteromonas)
Derived from the reference map by orthology, which does not show that the pathway is active here.

## Genes
tolC (EP13_03130): outer membrane channel protein [K12340]
EP13_18580: general secretion pathway protein GspD [K02453]
EP13_18575: general secretion pathway protein GspC [K02452]
EP13_18590: general secretion pathway protein GspF [K02455]
EP13_18595: general secretion pathway protein GspG [K02456]
EP13_18600: general secretion pathway protein GspH [K02457]
EP13_18605: general secretion pathway protein GspI [K02458]
EP13_18610: general secretion pathway protein GspJ [K02459]
EP13_18615: general secretion pathway protein GspK [K02460]
EP13_18620: general secretion pathway protein GspL [K02461]
EP13_18625: general secretion pathway protein GspM [K02462]
EP13_18585: general secretion pathway protein GspE [K02454; EC 7.4.2.8]
secD (EP13_13050): preprotein translocase subunit SecD [K03072]
EP13_04005: preprotein translocase subunit SecD/SecF [K12257]
EP13_13045: preprotein translocase subunit SecF [K03074]
EP13_17275: preprotein translocase subunit SecE [K03073]
EP13_09215: preprotein translocase subunit SecG [K03075]
secY (EP13_16690): preprotein translocase subunit SecY [K03076]
yajC (EP13_13055): preprotein translocase subunit YajC [K03210]
EP13_19215: membrane protein insertase [K03217]
secA (EP13_14415): preprotein translocase subunit SecA [K03070; EC 7.4.2.8]
EP13_17065: hypothetical protein [K03110]
EP13_02400: preprotein translocase subunit SecB [K03071]
EP13_06550: signal recognition particle [K03106; EC 3.6.5.4]
EP13_02505: preprotein translocase subunit TatA [K03116]
EP13_02510: translocase [K03117]
EP13_02515: twin-arginine protein translocation system subunit TatC [K03118]

The pathway described above: Bacterial secretion system - Alteromonas australica H 17
KEGG pathway aal03070
Class: Environmental Information Processing > Membrane transport

Gram-negative bacteria secrete a wide range of proteins whose functions include biogenesis of organelles, such as pilli and flagella, nutrient acquisition, virulence, and efflux of drugs and other toxins. Six distinct secretion systems have been shown to mediate protein export through the inner and outer membranes of Gram-negative bacteria. These pathways are highly conserved throughout the Gram-negative bacterial species. In Gram-positive bacteria, secreted proteins are commonly translocated across the single membrane by the Sec pathway or the two-arginine (Tat) pathway.
